Organism: Pseudomonas prosekii. Proteins placed by automatic annotation (unreviewed entries).

Sub-pathway: 5-aminolevulinate from L-glutamyl-tRNA(Glu)
Step 1 of 2: glutamyl-tRNA reductase (EC 1.2.1.70). Genes: hemA (CS078_11070, A0A1H1Z1Q9)
  (S)-4-amino-5-oxopentanoate + tRNA(Glu) + NADP(+) = L-glutamyl-tRNA(Glu) + NADPH + H(+) [RHEA:12344]
Step 2 of 2: glutamate-1-semialdehyde 2,1-aminomutase (EC 5.4.3.8). Genes: hemL (CS078_05385, A0A3L8CXS0)
  (S)-4-amino-5-oxopentanoate = 5-aminolevulinate [RHEA:14265]

Sub-pathway: coproporphyrinogen-III from 5-aminolevulinate
Step 1 of 4: porphobilinogen synthase (EC 4.2.1.24). Genes: CS078_19055 (A0A2U2D053), CS078_02020 (A0A3L8CH87)
  2 5-aminolevulinate = porphobilinogen + 2 H2O + H(+) [RHEA:24064]
Step 2 of 4: hydroxymethylbilane synthase (EC 2.5.1.61). Genes: CS078_01920 (A0A3L8CXD8)
  4 porphobilinogen + H2O = hydroxymethylbilane + 4 NH4(+) [RHEA:13185]
Step 3 of 4: uroporphyrinogen-III synthase (EC 4.2.1.75). Genes: CS078_01925 (A0A3L8CW48)
  hydroxymethylbilane = uroporphyrinogen III + H2O [RHEA:18965]
Step 4 of 4: uroporphyrinogen decarboxylase (EC 4.1.1.37). Genes: hemE (CS078_22585, A0A3L8CE47)
  uroporphyrinogen III + 4 H(+) = coproporphyrinogen III + 4 CO2 [RHEA:19865]

Sub-pathway: protoporphyrinogen-IX from coproporphyrinogen-III (AdoMet route)
Step 1 of 1: coproporphyrinogen dehydrogenase (EC 1.3.98.3). Genes: hemN (CS078_25645, A0A3L8CAE5)
  coproporphyrinogen III + 2 S-adenosyl-L-methionine = protoporphyrinogen IX + 2 5'-deoxyadenosine + 2 L-methionine + 2 CO2 [RHEA:15425]

Sub-pathway: protoporphyrinogen-IX from coproporphyrinogen-III (O2 route)
Step 1 of 1: coproporphyrinogen oxidase (EC 1.3.3.3). Genes: hemF (CS078_00505, A0A1H1W3T4)
  coproporphyrinogen III + O2 + 2 H(+) = protoporphyrinogen IX + 2 CO2 + 2 H2O [RHEA:18257]

Sub-pathway: protoporphyrin-IX from protoporphyrinogen-IX
Step 1 of 1. Genes: CS078_03780 (A0A3L8CXS2)
  protoporphyrinogen IX + 3 A = protoporphyrin IX + 3 AH2 [RHEA:62000]

Pathway: protoporphyrin-IX biosynthesis (porphyrin-containing compound metabolism) in Pseudomonas prosekii.
